Glyoxylate cycle in Aureimonas flava

Class: Carbohydrate metabolism. Proteins placed by automatic annotation (unreviewed entries).

Sub-pathway: (S)-malate from isocitrate
Step 2 of 2: malate synthase (EC 2.3.3.9). Genes: glcB (D3218_10870, A0A3A1WMD9)
  glyoxylate + acetyl-CoA + H2O = (S)-malate + CoA + H(+) [RHEA:18181]
